Chromatin organisation > post-translational histone modification > histone lysine methylation > class-I histone methyltransferase activities > PRC2 histone methylation complex > associated protein factors > chromatin-silencing modulator (BLI)
Hordeum vulgare, MapMan bin assignment (PLAZA 5.0)

Identifier: 12.3.3.2.1.2.3
Parent bin: Chromatin organisation > post-translational histone modification > histone lysine methylation > class-I histone methyltransferase activities > PRC2 histone methylation complex > associated protein factors

Genes assigned to this bin (1):
- Horvu_MOREX_3H01G576700
